Organism: Fusarium mundagurra. Proteins placed by automatic annotation (unreviewed entries).

Sub-pathway: CTP from cytidine
Step 1 of 3: uridine/cytidine kinase (EC 2.7.1.48). Genes: FMUND_6319 (A0A8H6DG89)
  cytidine + ATP = CMP + ADP + H(+) [RHEA:24674]
  uridine + ATP = UMP + ADP + H(+) [RHEA:16825]

Pathway: CTP biosynthesis via salvage pathway (pyrimidine metabolism) in Fusarium mundagurra.
